# Pyruvate metabolism - Corynebacterium cystitidis
KEGG pathway ccys00620
Organism: Corynebacterium cystitidis (Prokaryotes > Bacteria > Actinomycetota > Corynebacterium)
Projected from a reference pathway through KEGG orthologs, so not all of it need apply to this organism.
Class: Metabolism > Carbohydrate metabolism

Pyruvate oxidation, pyruvate => acetyl-CoA (module M00307, complete in this genome)
(1) Pyruvate + Thiamin diphosphate => 2-(alpha-Hydroxyethyl)thiamine diphosphate. Pyruvate + Thiamin diphosphate <=> 2-(alpha-Hydroxyethyl)thiamine diphosphate + CO2 (R00014, EC 1.2.4.1). Catalysed by pyruvate dehydrogenase E1 component: aceE (SAMEA4530656_0633).
(2) 2-(alpha-Hydroxyethyl)thiamine diphosphate + Enzyme N6-(lipoyl)lysine <=> [Dihydrolipoyllysine-residue acetyltransferase] S-acetyldihydrolipoyllysine + Thiamin diphosphate (R03270, EC 1.2.4.1). Catalysed by pyruvate dehydrogenase E1 component: aceE.
(3) [Dihydrolipoyllysine-residue acetyltransferase] S-acetyldihydrolipoyllysine <=> Acetyl-CoA + Enzyme N6-(dihydrolipoyl)lysine. Acetyl-CoA + Enzyme N6-(dihydrolipoyl)lysine <=> CoA + [Dihydrolipoyllysine-residue acetyltransferase] S-acetyldihydrolipoyllysine (R02569, EC 2.3.1.12). Catalysed by pyruvate dehydrogenase E2 component (dihydrolipoyllysine-residue acetyltransferase): aceF (SAMEA4530656_0692).
* Alternative to steps 1-3: Pyruvate => Acetyl-CoA. Pyruvate + CoA + NAD+ <=> Acetyl-CoA + CO2 + NADH + H+ (R00209, EC 1.2.1.104). Catalysed by pyruvate dehydrogenase E1 component: aceE; dihydrolipoyl dehydrogenase: lpd (SAMEA4530656_2245); pyruvate dehydrogenase E2 component (dihydrolipoyllysine-residue acetyltransferase): aceF.
(4) Enzyme N6-(dihydrolipoyl)lysine <=> Enzyme N6-(lipoyl)lysine. Enzyme N6-(dihydrolipoyl)lysine + NAD+ <=> Enzyme N6-(lipoyl)lysine + NADH + H+ (R07618, EC 1.8.1.4). Catalysed by dihydrolipoyl dehydrogenase: lpd.

Phosphate acetyltransferase-acetate kinase pathway, acetyl-CoA => acetate (module M00579, complete in this genome)
(1) Acetyl-CoA <=> Acetyl phosphate. Acetyl-CoA + Orthophosphate <=> CoA + Acetyl phosphate (R00230, EC 2.3.1.8). Catalysed by phosphate acetyltransferase: eutD (SAMEA4530656_0117).
(2) Acetyl phosphate <=> Acetate. ATP + Acetate <=> ADP + Acetyl phosphate (R00315, EC 2.7.2.1). Catalysed by acetate kinase: ackA (SAMEA4530656_0118).

CAM (Crassulacean acid metabolism), dark (module M00168, complete in this genome)
(1) Phosphoenolpyruvate + CO2 => Oxaloacetate. Orthophosphate + Oxaloacetate <=> H2O + Phosphoenolpyruvate + CO2 (R00345, EC 4.1.1.31). Catalysed by phosphoenolpyruvate carboxylase: ppc_1 (SAMEA4530656_1040), ppc_2 (SAMEA4530656_1700).
(2) Oxaloacetate <=> (S)-Malate. (S)-Malate + NAD+ <=> Oxaloacetate + NADH + H+ (R00342, EC 1.1.1.37). Catalysed by malate dehydrogenase: mdh (SAMEA4530656_0428).

Further reactions
* Phosphoenolpyruvate => Pyruvate. ATP + Pyruvate <=> ADP + Phosphoenolpyruvate (R00200, EC 2.7.1.40). Catalysed by pyruvate kinase: pyk_1 (SAMEA4530656_0788), pyk_2 (SAMEA4530656_2801).
* Acetyl-CoA + Formate <=> Pyruvate. Acetyl-CoA + Formate <=> CoA + Pyruvate (R00212, EC 2.3.1.54). Catalysed by formate C-acetyltransferase: pflB (SAMEA4530656_1118).
* Acetyl-CoA => Acetoacetyl-CoA. 2 Acetyl-CoA <=> CoA + Acetoacetyl-CoA (R00238, EC 2.3.1.9). Catalysed by acetyl-CoA C-acetyltransferase: SAMEA4530656_0409, fadA2 (SAMEA4530656_2531).
* (S)-Malate <=> Pyruvate. (S)-Malate + NAD+ <=> Pyruvate + CO2 + NADH + H+ (R00214, EC 1.1.1.38). Catalysed by malate dehydrogenase (oxaloacetate-decarboxylating): maeB (SAMEA4530656_1459).
* Pyruvate => Oxaloacetate. ATP + Pyruvate + HCO3- <=> ADP + Orthophosphate + Oxaloacetate (R00344, EC 6.4.1.1). Catalysed by pyruvate carboxylase: accC_2 (SAMEA4530656_1886).
* Acetate <=> Acetyl-CoA. Succinyl-CoA + Acetate <=> Acetyl-CoA + Succinate (R10343, EC 2.8.3.18). Catalysed by succinyl-CoA:acetate CoA-transferase: scpC (SAMEA4530656_0254).
* Acetyl-CoA => Malonyl-CoA. ATP + Acetyl-CoA + HCO3- <=> ADP + Orthophosphate + Malonyl-CoA (R00742, EC 6.4.1.2). Catalysed by acetyl-CoA/propionyl-CoA/long-chain acyl-CoA carboxylase, biotin carboxylase, biotin carboxyl carrier protein: accC_1 (SAMEA4530656_1883).
* Acetyl-CoA => alpha-Isopropylmalate. alpha-Isopropylmalate + CoA <=> Acetyl-CoA + 3-Methyl-2-oxobutanoic acid + H2O (R01213, EC 2.3.3.13). Catalysed by 2-isopropylmalate synthase: leuA (SAMEA4530656_2343).
* Phosphoenolpyruvate => Pyruvate. Nucleoside triphosphate + Pyruvate <=> NDP + Phosphoenolpyruvate (R02320, EC 2.7.1.40). Catalysed by pyruvate kinase: pyk_1, pyk_2.
* Oxaloacetate <=> Phosphoenolpyruvate. GTP + Oxaloacetate <=> GDP + Phosphoenolpyruvate + CO2 (R00431, EC 4.1.1.32). Catalysed by phosphoenolpyruvate carboxykinase (GTP): pck (SAMEA4530656_2718), pckG (SAMEA4530656_2876).
* Oxaloacetate <=> Phosphoenolpyruvate. ITP + Oxaloacetate <=> IDP + Phosphoenolpyruvate + CO2 (R00726, EC 4.1.1.32). Catalysed by phosphoenolpyruvate carboxykinase (GTP): pck, pckG.
* (S)-Malate <=> Fumarate. (S)-Malate <=> Fumarate + H2O (R01082, EC 4.2.1.2). Catalysed by fumarate hydratase, class II: fumC_1 (SAMEA4530656_1485).
* (S)-Malate <=> Oxaloacetate. (S)-Malate + FAD <=> Oxaloacetate + FADH2 (R01257, EC 1.1.5.4). Catalysed by malate dehydrogenase (quinone): mqo (SAMEA4530656_0842).
* (S)-Lactate => Pyruvate. (S)-Lactate + 2 Ferricytochrome c <=> Pyruvate + 2 Ferrocytochrome c + 2 H+ (R00196, EC 1.1.2.3). Catalysed by L-lactate dehydrogenase (cytochrome): mdlB (SAMEA4530656_2647).
* (S)-Lactate <=> Pyruvate. (S)-Lactate + NAD+ <=> Pyruvate + NADH + H+ (R00703, EC 1.1.1.27). Catalysed by L-lactate dehydrogenase: ldhP (SAMEA4530656_2800).
* Acetaldehyde <=> Acetate. Acetaldehyde + NAD+ + H2O <=> Acetate + NADH + H+ (R00710, EC 1.2.1.3). Catalysed by aldehyde dehydrogenase (NAD+): xylC (SAMEA4530656_0399).
* (R)-S-Lactoylglutathione => (R)-Lactate. (R)-S-Lactoylglutathione + H2O <=> Glutathione + (R)-Lactate (R01736, EC 3.1.2.6). Catalysed by hydroxyacylglutathione hydrolase: SAMEA4530656_0986.

Modules complete in this genome
* Phosphate acetyltransferase-acetate kinase pathway, acetyl-CoA => acetate (M00579)
* CAM (Crassulacean acid metabolism), dark (M00168)
* Pyruvate oxidation, pyruvate => acetyl-CoA (M00307)
